Organism: Nitritalea halalkaliphila LW7. Proteins placed by automatic annotation (unreviewed entries).

Sub-pathway: 2-amino-4-hydroxy-6-hydroxymethyl-7,8-dihydropteridine diphosphate from 7,8-dihydroneopterin triphosphate
Step 3 of 4: dihydroneopterin aldolase (EC 4.1.2.25). Genes: A3SI_10194 (I5C3I9)
  7,8-dihydroneopterin = 6-hydroxymethyl-7,8-dihydropterin + glycolaldehyde [RHEA:10540]

Sub-pathway: 5,6,7,8-tetrahydrofolate from 7,8-dihydrofolate
Step 1 of 1: dihydrofolate reductase (EC 1.5.1.3). Genes: A3SI_04367 (I5C882)
  (6S)-5,6,7,8-tetrahydrofolate + NADP(+) = 7,8-dihydrofolate + NADPH + H(+) [RHEA:15009]

Not placed at a step:
Other members. Genes: A3SI_15810 (I5BY28)

Pathway: tetrahydrofolate biosynthesis (cofactor biosynthesis) in Nitritalea halalkaliphila LW7.
